Organism: Populus trichocarpa
Source: PlantGSEA

Genes (1):
Potri.006G161600

Set: KEGG_DNA-DIRECTED_RNA_POLYMERASES_I,_II,_AND_III_SUBUNIT_RPABC1
DNA-directed RNA polymerases I, II, and III subunit RPABC1
